Protoheme biosynthesis in Desulfobacca acetoxidans DSM 11109

Class: Porphyrin-containing compound metabolism. Proteins placed by automatic annotation (unreviewed entries).

Member: siroheme decarboxylase (EC 4.1.1.111). Genes: Desac_2594 (F2NDR4), Desac_0396 (F2NEU5)
  siroheme + 2 H(+) = 12,18-didecarboxysiroheme + 2 CO2 [RHEA:19093]
